Organism: Utricularia gibba
Source: MapMan bin assignment (PLAZA 5.0)

Genes assigned to this bin (1):
- unitig_0.g2222

MapMan bin: Protein translocation > nucleus > nucleocytoplasmic transport > cargo receptor activities > transport karyopherin (XPO5)
Identifier: 23.5.1.2.13
Parent bin: Protein translocation > nucleus > nucleocytoplasmic transport > cargo receptor activities
